Lysine degradation - Desulfovibrio subterraneus
KEGG pathway dsb00310
Organism: Desulfovibrio subterraneus (Prokaryotes > Bacteria > Thermodesulfobacteriota > Desulfovibrio)
Projected from a reference pathway through KEGG orthologs, so not all of it need apply to this organism.
Class: Metabolism > Amino acid metabolism

[Reactions]
L-Lysine <=> D-Lysine (R00460, EC 5.1.1.10). Catalysed by amino-acid racemase: LN040_01390.
Enzyme N6-(dihydrolipoyl)lysine => Enzyme N6-(lipoyl)lysine. Enzyme N6-(dihydrolipoyl)lysine + NAD+ <=> Enzyme N6-(lipoyl)lysine + NADH + H+ (R07618, EC 1.8.1.4). Catalysed by dihydrolipoyl dehydrogenase: LN040_01915, lpdA (LN040_10850).
L-Lysine <=> (3S)-3,6-Diaminohexanoate (R00461, EC 5.4.3.2). Catalysed by lysine 2,3-aminomutase: LN040_08055, ablA (LN040_09975).
D-Lysine <=> 6-Amino-2-oxohexanoate. D-Lysine + 2-Oxo acid <=> 6-Amino-2-oxohexanoate + D-Amino acid (R02851, EC 2.6.1.21). Catalysed by D-alanine transaminase: LN040_07260.
